A KEGG organism pathway
Organism: Listeria ivanovii subsp. ivanovii PAM 55 (Prokaryotes > Bacteria > Bacilli > Listeria)
The steps and any description are KEGG's general ones. This genome's genes are matched to them by orthology.

## Reactions
Catechol => 2-Hydroxymuconate semialdehyde. Catechol + Oxygen <=> 2-Hydroxymuconate semialdehyde (R00816, EC 1.13.11.2). Catalysed by catechol 2,3-dioxygenase: LIV_0592.
2-Hydroxymuconate <=> gamma-Oxalocrotonate (R03966, EC 5.3.2.6). Catalysed by 4-oxalocrotonate tautomerase: LIV_2477.
2-Carboxy-2,5-dihydro-5-oxofuran-2-acetate <=> 2-Oxo-2,3-dihydrofuran-5-acetate. 2-Carboxy-2,5-dihydro-5-oxofuran-2-acetate <=> 2-Oxo-2,3-dihydrofuran-5-acetate + CO2 (R03470, EC 4.1.1.44). Catalysed by 4-carboxymuconolactone decarboxylase: LIV_2460.
Acetoacetyl-CoA => Acetyl-CoA. 2 Acetyl-CoA <=> CoA + Acetoacetyl-CoA (R00238, EC 2.3.1.9). Catalysed by acetyl-CoA C-acetyltransferase: LIV_1373.
3-Sulfocatechol => 2-Hydroxymuconate. 3-Sulfocatechol + Oxygen + H2O <=> 2-Hydroxymuconate + Sulfite (R07795, EC 1.13.11.2). Catalysed by catechol 2,3-dioxygenase: LIV_0592.

Name of this pathway: Benzoate degradation - Listeria ivanovii subsp. ivanovii PAM 55
KEGG pathway liv00362
Class: Metabolism > Xenobiotics biodegradation and metabolism
